AMP biosynthesis via salvage pathway in Natronomonas salsuginis

Class: Purine metabolism. Proteins placed by automatic annotation (unreviewed entries).

Sub-pathway: AMP from ADP
Step 1 of 1: adenylate kinase (EC 2.7.4.3). Genes: adk (DM868_06110, A0A4U5JBS4)
  AMP + ATP = 2 ADP [RHEA:12973]
